Organism: Eucalyptus grandis
Source: EgrandisCyc enzyme list, placed on PMN pathways by enzyme name (computationally predicted pathway/genome database)

Steps:
1. S-adenosyl-L-methionine + O-phosphoethanolamine => H+ + S-adenosyl-L-homocysteine + N-methylethanolamine phosphate (EC 2.1.1.103)
   enzyme: phosphoethanolamine N-methyltransferase, encoded by Eucgr.A02270, Eucgr.B00946, Eucgr.I01724
2. S-adenosyl-L-methionine + N-methylethanolamine phosphate => H+ + N-dimethylethanolamine phosphate + S-adenosyl-L-homocysteine (EC 2.1.1.103)
   no enzyme is linked to this step in the database
3. H+ + N-dimethylethanolamine phosphate + CTP => CDP-N-dimethylethanolamine + diphosphate (EC 2.7.7)
   no enzyme is linked to this step in the database
4. CDP-N-dimethylethanolamine + a 1,2-diacyl-sn-glycerol => a phosphatidyl-N-dimethylethanolamine + CMP + H+ (EC 2.7.8)
   no enzyme is linked to this step in the database
5. S-adenosyl-L-methionine + a phosphatidyl-N-dimethylethanolamine => a phosphatidylcholine + S-adenosyl-L-homocysteine + H+ (EC 2.1.1.71)
   no enzyme is linked to this step in the database

Genes (3): Eucgr.A02270, Eucgr.B00946, Eucgr.I01724

The pathway described above is: phosphatidylcholine biosynthesis IV

Identifier: PWY4FS-4
Pathway class: Phosphatidylcholine Biosynthesis
Evidence in the reference record: experimental
References: PMID 7998981, 16666464, 16666397

Summary (from the reference record of this pathway):
Phosphatidylcholine is one of the major constituents of membrane phospholipids (see superpathway of phospholipid biosynthesis II (plants)). The phosphatidylcholine biosynthetic pathways vary among different organisms. There are at least four alternative routes have been reported in plants. Two additional routes were reported in animals[PMID 438165] and bacteria[PMID 10858449]. 1) The Kennedy pathway (phosphatidylcholine biosynthesis I) depends on choline kinase and on the availability of choline. 2) The second pathway (phosphatidylcholine biosynthesis II) depends on three consecutive N-methylation steps that are carried out on phospho-bases, phosphoethanolamine, phospho-N-methylethanolamine, and phospho-N-dimethylethanolamine. 3) The third pathway (phosphatidylcholine biosynthesis IV) depends on an initial N-methylation with phospho-base phosphoethanolamine, and followed by two downstream N-methylations on phosphatidyl-bases, phosphatidyl-N-methylethanolamine and phosphatidyl-N-dimethylethanolamine. In plants, phosphatidyl-N-methylethanolamine is believed to be derived from CDP-methylethanolamine, whereas in animals, it is a direct methylation product from phosphatidylethanolamine[PMID 438165]. 4) The forth pathway (depicted here) depends on two N-methylations with phospho-base phosphoethanolamine and phospho-N-methylethanolamine, followed by a downstream N-methylation on phosphatidyl-base phosphatidyl-N-dimethylethanolamine. Radio tracer experiments with crude cell extracts suggested such a pathway in carrot[PMID 16666464] and in olive[PMID 7998981].
